TRNA-queuosine biosynthesis in Vreelandella arcis

Class: tRNA modification. Proteins placed by automatic annotation (unreviewed entries).

Member: preQ1 synthase (EC 1.7.1.13). Genes: queF (SAMN04487951_106166, A0A1H0CRC6)
  7-aminomethyl-7-carbaguanine + 2 NADP(+) = 7-cyano-7-carbaguanine + 2 NADPH + 3 H(+) [RHEA:13409]
Member: tRNA-guanosine(34) preQ1 transglycosylase (EC 2.4.2.29). Genes: tgt (SAMN04487951_10574, A0A1H0BGI7)
  7-aminomethyl-7-carbaguanine + guanosine(34) in tRNA = 7-aminomethyl-7-carbaguanosine(34) in tRNA + guanine [RHEA:24104]
Member: S-adenosylmethionine:tRNA ribosyltransferase-isomerase (EC 2.4.99.17). Genes: queA (SAMN04487951_10573, A0A1H0BFT1)
  7-aminomethyl-7-carbaguanosine(34) in tRNA + S-adenosyl-L-methionine = epoxyqueuosine(34) in tRNA + adenine + L-methionine + 2 H(+) [RHEA:32155]
Member: epoxyqueuosine reductase (EC 1.17.99.6). Genes: queG (SAMN04487951_10383, A0A1G9ZEB3)
  epoxyqueuosine(34) in tRNA + AH2 = queuosine(34) in tRNA + A + H2O [RHEA:32159]
